Tetrahydrofolate interconversion in Candidatus Nitrososphaera gargensis Ga9.2

Class: One-carbon metabolism. Proteins placed by automatic annotation (unreviewed entries).

Member: methenyltetrahydrofolate cyclohydrolase (EC 3.5.4.9); methylenetetrahydrofolate dehydrogenase (NADP(+)) (EC 1.5.1.5). Genes: folD (Ngar_c22600, K0IH46)
  (6R)-5,10-methenyltetrahydrofolate + H2O = (6R)-10-formyltetrahydrofolate + H(+) [RHEA:23700]
  (6R)-5,10-methylene-5,6,7,8-tetrahydrofolate + NADP(+) = (6R)-5,10-methenyltetrahydrofolate + NADPH [RHEA:22812]
